One subsystem of Lelliottia_amnigena_S34_bc34_testmultiplegenomes (TheMEMOLab/SalmonMicrobialGenomeAtlas_SMGA), a genome-scale metabolic model of Lelliottia amnigena: 11 reactions and 15 genes.

- L-Aspartate 4-semialdehyde + Pyruvate -> 2,3-Dihydrodipicolinate + 2 H2O + H+ in the cytosol. dihydrodipicolinate synthase, encoded by Lelliottia_amnigena_S34_bc34__testmultiplegenomes.RAST.CDS.3132.
- 2,3-Dihydrodipicolinate + H+ + NADPH -> NADP+ + 2,3,4,5-Tetrahydrodipicolinate in the cytosol. dihydrodipicolinate reductase (NADPH) (EC 1.3.1.26), encoded by Lelliottia_amnigena_S34_bc34__testmultiplegenomes.RAST.CDS.5606.
- NAD+ + 2,3,4,5-Tetrahydrodipicolinate <-> 2,3-Dihydrodipicolinate + H+ + NADH in the cytosol. 2,3,4,5-Tetrahydrodipicolinate:NAD+ oxidoreductase, encoded by Lelliottia_amnigena_S34_bc34__testmultiplegenomes.RAST.CDS.5606.
- H2O + Succinyl-CoA + 2,3,4,5-Tetrahydrodipicolinate -> CoA + N-Succinyl-2-L-amino-6-oxoheptanedioate in the cytosol. tetrahydrodipicolinate succinylase (EC 2.3.1.117), encoded by Lelliottia_amnigena_S34_bc34__testmultiplegenomes.RAST.CDS.5754 or Lelliottia_amnigena_S34_bc34__testmultiplegenomes.RAST.CDS.5756 or Lelliottia_amnigena_S34_bc34__testmultiplegenomes.RAST.CDS.5755.
- 2-Oxoglutarate + N-Succinyl-LL-2,6-diaminoheptanedioate <-> L-glutamate + N-Succinyl-2-L-amino-6-oxoheptanedioate in the cytosol. succinyldiaminopimelate transaminase (EC 2.6.1.17), encoded by Lelliottia_amnigena_S34_bc34__testmultiplegenomes.RAST.CDS.4302 or Lelliottia_amnigena_S34_bc34__testmultiplegenomes.RAST.CDS.4303.
- L-2-Amino-6-oxopimelate -> H2O + H+ + 2,3,4,5-Tetrahydrodipicolinate in the cytosol. L-2-Amino-6-oxopimelate conversion to 2,3,4,5-Tetrahydrodipicolinate (spontaneous), no gene assigned.
- H2O + N-Succinyl-LL-2,6-diaminoheptanedioate -> LL-2,6-Diaminoheptanedioate + Succinate in the cytosol. succinyl-diaminopimelate desuccinylase (EC 3.5.1.18), encoded by Lelliottia_amnigena_S34_bc34__testmultiplegenomes.RAST.CDS.3125.
- LL-2,6-Diaminoheptanedioate <-> meso-2,6-Diaminoheptanedioate in the cytosol. diaminopimelate epimerase (EC 5.1.1.7), encoded by Lelliottia_amnigena_S34_bc34__testmultiplegenomes.RAST.CDS.4606.
- meso-2,6-Diaminoheptanedioate + H+ -> CO2 + L-lysine in the cytosol. diaminopimelate decarboxylase (EC 4.1.1.20), encoded by Lelliottia_amnigena_S34_bc34__testmultiplegenomes.RAST.CDS.3656.
- L-lysine <-> (3S)-3,6-Diaminohexanoate in the cytosol. Lysine 2,3-aminomutase (EC 5.4.3.2), encoded by Lelliottia_amnigena_S34_bc34__testmultiplegenomes.RAST.CDS.5274 or Lelliottia_amnigena_S34_bc34__testmultiplegenomes.RAST.CDS.5275 or Lelliottia_amnigena_S34_bc34__testmultiplegenomes.RAST.CDS.5276.
- H+ + L-lysine -> 1,5-Diaminopentane + CO2 in the cytosol. lysine decarboxylase (EC 4.1.1.18), encoded by Lelliottia_amnigena_S34_bc34__testmultiplegenomes.RAST.CDS.5777 or Lelliottia_amnigena_S34_bc34__testmultiplegenomes.RAST.CDS.5778.

Genes: Lelliottia_amnigena_S34_bc34__testmultiplegenomes.RAST.CDS.3656, Lelliottia_amnigena_S34_bc34__testmultiplegenomes.RAST.CDS.4606, Lelliottia_amnigena_S34_bc34__testmultiplegenomes.RAST.CDS.5606, Lelliottia_amnigena_S34_bc34__testmultiplegenomes.RAST.CDS.3132, Lelliottia_amnigena_S34_bc34__testmultiplegenomes.RAST.CDS.5274, Lelliottia_amnigena_S34_bc34__testmultiplegenomes.RAST.CDS.5275, Lelliottia_amnigena_S34_bc34__testmultiplegenomes.RAST.CDS.5276, Lelliottia_amnigena_S34_bc34__testmultiplegenomes.RAST.CDS.5777, Lelliottia_amnigena_S34_bc34__testmultiplegenomes.RAST.CDS.5778, Lelliottia_amnigena_S34_bc34__testmultiplegenomes.RAST.CDS.3125, Lelliottia_amnigena_S34_bc34__testmultiplegenomes.RAST.CDS.4302, Lelliottia_amnigena_S34_bc34__testmultiplegenomes.RAST.CDS.4303, Lelliottia_amnigena_S34_bc34__testmultiplegenomes.RAST.CDS.5754, Lelliottia_amnigena_S34_bc34__testmultiplegenomes.RAST.CDS.5756, Lelliottia_amnigena_S34_bc34__testmultiplegenomes.RAST.CDS.5755

Subsystem: Lysine metabolism